# Coenzyme metabolism > iron-sulfur cluster assembly machinery > plastidial SUF system > transfer phase

Organism: Eragrostis curvula
Source: MapMan bin assignment (PLAZA 5.0)

Coenzyme metabolism > iron-sulfur cluster assembly machinery > plastidial SUF system > transfer phase > scaffold protein (SUF-A) (4):
EJB05_46266, EJB05_46298, EJB05_46297, EJB05_51309

Coenzyme metabolism > iron-sulfur cluster assembly machinery > plastidial SUF system > transfer phase > scaffold protein (NFU1/2/3) (5):
EJB05_28703 EJB05_50565 EJB05_06880 EJB05_42072 EJB05_02612

Coenzyme metabolism > iron-sulfur cluster assembly machinery > plastidial SUF system > transfer phase > scaffold protein (HCF101) (1):
EJB05_17164

Coenzyme metabolism > iron-sulfur cluster assembly machinery > plastidial SUF system > transfer phase > redox-dependent regulator (BolA4) (2):
EJB05_44846, EJB05_44829

Coenzyme metabolism > iron-sulfur cluster assembly machinery > plastidial SUF system > transfer phase > redox-dependent regulator (BolA2) (1):
EJB05_18322

Identifier: 7.11.1.2
Parent bin: Coenzyme metabolism > iron-sulfur cluster assembly machinery > plastidial SUF system
Child terms with annotated genes: Coenzyme metabolism > iron-sulfur cluster assembly machinery > plastidial SUF system > transfer phase > scaffold protein (SUF-A) (4); Coenzyme metabolism > iron-sulfur cluster assembly machinery > plastidial SUF system > transfer phase > scaffold protein (NFU1/2/3) (5); Coenzyme metabolism > iron-sulfur cluster assembly machinery > plastidial SUF system > transfer phase > scaffold protein (HCF101) (1); Coenzyme metabolism > iron-sulfur cluster assembly machinery > plastidial SUF system > transfer phase > redox-dependent regulator (BolA4) (2); Coenzyme metabolism > iron-sulfur cluster assembly machinery > plastidial SUF system > transfer phase > redox-dependent regulator (BolA2) (1)
